A KEGG organism pathway
Organism: Gaopeijia maritima (Prokaryotes > Bacteria > Gemmatimonadota > Gaopeijia)
Projected from a reference pathway through KEGG orthologs, so not all of it need apply to this organism.
Only part of this genome's gene assignments is listed here.

Reactions
* Malonyl-CoA + Acyl-carrier protein => Malonyl-[acyl-carrier protein]. Malonyl-CoA + Acyl-carrier protein <=> CoA + Malonyl-[acyl-carrier protein] (R01626, EC 2.3.1.39). Catalysed by [acyl-carrier-protein] S-malonyltransferase: fabD (V3331_06685).

This pathway is Mycolic acid biosynthesis - Gaopeijia maritima.
KEGG pathway gmt00074
Class: Metabolism > Lipid metabolism
